Thiamine metabolism - Viridibacillus arvi
KEGG pathway vij00730
Organism: Viridibacillus arvi (Prokaryotes > Bacteria > Bacilli > Viridibacillus)
Genes are placed on KEGG's reference pathway by orthology. The organism may not use every step.
Class: Metabolism > Metabolism of cofactors and vitamins

## Thiamine salvage pathway, HMP/HET => TMP (module M00899, complete in this genome)
Step 1: 5-(2-Hydroxyethyl)-4-methylthiazole => 4-Methyl-5-(2-phosphooxyethyl)thiazole. ATP + 5-(2-Hydroxyethyl)-4-methylthiazole <=> ADP + 4-Methyl-5-(2-phosphooxyethyl)thiazole (R04448, EC 2.7.1.50). Catalysed by hydroxyethylthiazole kinase: thiM (JNUCC6_13500).
Step 2: New starting compound: 4-Amino-5-hydroxymethyl-2-methylpyrimidine => 4-Amino-2-methyl-5-(phosphooxymethyl)pyrimidine. ATP + 4-Amino-5-hydroxymethyl-2-methylpyrimidine <=> ADP + 4-Amino-2-methyl-5-(phosphooxymethyl)pyrimidine (R03471, EC 2.7.1.49). Catalysed by hydroxymethylpyrimidine/phosphomethylpyrimidine kinase: thiD (JNUCC6_10200), thiD (JNUCC6_13505).
Step 3: 4-Amino-2-methyl-5-(phosphooxymethyl)pyrimidine => 4-Amino-5-hydroxymethyl-2-methylpyrimidine diphosphate. ATP + 4-Amino-2-methyl-5-(phosphooxymethyl)pyrimidine <=> ADP + 4-Amino-5-hydroxymethyl-2-methylpyrimidine diphosphate (R04509, EC 2.7.4.7). Catalysed by hydroxymethylpyrimidine/phosphomethylpyrimidine kinase: thiD.
Step 4: 4-Amino-5-hydroxymethyl-2-methylpyrimidine diphosphate + 4-Methyl-5-(2-phosphooxyethyl)thiazole => Thiamin monophosphate. 4-Amino-5-hydroxymethyl-2-methylpyrimidine diphosphate + 4-Methyl-5-(2-phosphooxyethyl)thiazole <=> Diphosphate + Thiamin monophosphate (R03223, EC 2.5.1.3). Catalysed by thiamine-phosphate pyrophosphorylase: JNUCC6_13510.

## Further reactions
- Adenylyl-[sulfur-carrier protein] => Thiocarboxy-[sulfur-carrier protein]. [Enzyme]-S-sulfanylcysteine + Adenylyl-[sulfur-carrier protein] + Reduced acceptor <=> AMP + Thiocarboxy-[sulfur-carrier protein] + [Enzyme]-cysteine + Acceptor (R07461, EC 2.8.1.4). Catalysed by tRNA uracil 4-sulfurtransferase: thiI (JNUCC6_09790).
- 4-Amino-5-hydroxymethyl-2-methylpyrimidine diphosphate + 2-(2-Carboxy-4-methylthiazol-5-yl)ethyl phosphate => Thiamin monophosphate. 4-Amino-5-hydroxymethyl-2-methylpyrimidine diphosphate + 2-(2-Carboxy-4-methylthiazol-5-yl)ethyl phosphate <=> Thiamin monophosphate + Diphosphate + CO2 (R10712, EC 2.5.1.3). Catalysed by thiamine-phosphate pyrophosphorylase: JNUCC6_13510.
- Glycine => Iminoglycine. Glycine + Oxygen <=> Iminoglycine + Hydrogen peroxide (R07463, EC 1.4.3.19). Catalysed by glycine oxidase: JNUCC6_04350.
- Thiamin monophosphate => Thiamine. Thiamin monophosphate + H2O <=> Thiamine + Orthophosphate (R02135, EC 3.1.3.1, 3.1.3.100). Catalysed by alkaline phosphatase: JNUCC6_05965; ribosome biogenesis GTPase / thiamine phosphate phosphatase: rsgA (JNUCC6_11445), rsgA (JNUCC6_19730).
- Thiamine => Thiamin diphosphate. ATP + Thiamine <=> AMP + Thiamin diphosphate (R00619, EC 2.7.6.2). Catalysed by thiamine pyrophosphokinase: JNUCC6_19740.
- Thiamin diphosphate => Thiamin monophosphate. Thiamin diphosphate + H2O <=> Thiamin monophosphate + Orthophosphate (R00615, EC 3.6.1.-). Catalysed by ribosome biogenesis GTPase / thiamine phosphate phosphatase: rsgA.
- Thiamin diphosphate => Thiamin triphosphate. Thiamin diphosphate + ADP <=> Thiamin triphosphate + AMP (R11319, EC 2.7.4.3). Catalysed by adenylate kinase: JNUCC6_15530.
- Thiamine => 4-Amino-5-hydroxymethyl-2-methylpyrimidine + 5-(2-Hydroxyethyl)-4-methylthiazole. Thiamine + H2O <=> 4-Amino-5-hydroxymethyl-2-methylpyrimidine + 5-(2-Hydroxyethyl)-4-methylthiazole + H+ (R02133, EC 3.5.99.2). Catalysed by thiaminase (transcriptional activator TenA): tenA (JNUCC6_13495).
- 4-Amino-5-aminomethyl-2-methylpyrimidine => 4-Amino-5-hydroxymethyl-2-methylpyrimidine. 4-Amino-5-aminomethyl-2-methylpyrimidine + H2O <=> 4-Amino-5-hydroxymethyl-2-methylpyrimidine + Ammonia (R09993, EC 3.5.99.2). Catalysed by thiaminase (transcriptional activator TenA): tenA.
- D-Glyceraldehyde 3-phosphate + Pyruvate => 1-Deoxy-D-xylulose 5-phosphate. Pyruvate + D-Glyceraldehyde 3-phosphate <=> 1-Deoxy-D-xylulose 5-phosphate + CO2 (R05636, EC 2.2.1.7). Catalysed by 1-deoxy-D-xylulose-5-phosphate synthase: JNUCC6_07375.
- [Enzyme]-cysteine + L-Cysteine => [Enzyme]-S-sulfanylcysteine. [Enzyme]-cysteine + L-Cysteine <=> [Enzyme]-S-sulfanylcysteine + L-Alanine (R07460, EC 2.8.1.7). Catalysed by cysteine desulfurase: JNUCC6_06545, JNUCC6_08605, JNUCC6_09795.

## Compounds on the reference map, across all species
NAD+; Pyridoxal phosphate; Pyruvate; Glycine; Thiamin diphosphate; L-Tyrosine; L-Cysteine; D-Glyceraldehyde 3-phosphate; Thiamine; Thiamin monophosphate; 4-Amino-5-hydroxymethyl-2-methylpyrimidine; Thiamine acetic acid; Thiamin triphosphate; Aminoimidazole ribotide; 5-(2-Hydroxyethyl)-4-methylthiazole; 4-Methyl-5-(2-phosphooxyethyl)thiazole; 4-Amino-2-methyl-5-(phosphooxymethyl)pyrimidine; 4-Amino-5-hydroxymethyl-2-methylpyrimidine diphosphate; Thiamine aldehyde; 1-Deoxy-D-xylulose 5-phosphate; Iminoglycine; Sulfur-carrier protein; [Enzyme]-cysteine; [Enzyme]-S-sulfanylcysteine; Adenylyl-[sulfur-carrier protein]; Thiocarboxy-[sulfur-carrier protein]; N-Formyl-4-amino-5-aminomethyl-2-methylpyrimidine; 2-[(2R,5Z)-2-Carboxy-4-methylthiazol-5(2H)-ylidene]ethyl phosphate; 2-(2-Carboxy-4-methylthiazol-5-yl)ethyl phosphate; 4-Amino-5-aminomethyl-2-methylpyrimidine; ADP-5-ethyl-4-methylthiazole-2-carboxylate

## Modules complete in this genome
- Thiamine salvage pathway, HMP/HET => TMP (M00899)

## Related pathways
- Glycolysis / Gluconeogenesis; Purine metabolism; Glycine, serine and threonine metabolism; Cysteine and methionine metabolism; Phenylalanine, tyrosine and tryptophan biosynthesis; Vitamin B6 metabolism
